A KEGG organism pathway
Organism: Lutimonas zeaxanthinifaciens (Prokaryotes > Bacteria > Bacteroidota > Lutimonas)
Genes are placed on KEGG's reference pathway by orthology. The organism may not use every step.

Reactions:
- D-Glucose 1-phosphate => dTDP-glucose. dTTP + D-Glucose 1-phosphate <=> Diphosphate + dTDP-glucose (R02328, EC 2.7.7.24). Catalysed by glucose-1-phosphate thymidylyltransferase: rfbA (QZH61_01310), QZH61_15470.
- dTDP-glucose => dTDP-4-oxo-6-deoxy-D-glucose. dTDP-glucose <=> dTDP-4-oxo-6-deoxy-D-glucose + H2O (R06513, EC 4.2.1.46). Catalysed by dTDP-glucose 4,6-dehydratase: rfbB (QZH61_00710).

Name of this pathway: Acarbose and validamycin biosynthesis - Lutimonas zeaxanthinifaciens
KEGG pathway luy00525
Class: Metabolism > Biosynthesis of other secondary metabolites
